Pentose phosphate pathway in Caedimonas varicaedens

Class: Carbohydrate degradation. Proteins placed by automatic annotation (unreviewed entries).

Sub-pathway: D-glyceraldehyde 3-phosphate and beta-D-fructose 6-phosphate from D-ribose 5-phosphate and D-xylulose 5-phosphate (non-oxidative stage)
Step 2 of 3: transaldolase (EC 2.2.1.2). Genes: tal (Cva_01328, A0A0K8MFK1)
  D-sedoheptulose 7-phosphate + D-glyceraldehyde 3-phosphate = D-erythrose 4-phosphate + beta-D-fructose 6-phosphate [RHEA:17053]
